A KEGG organism pathway
Organism: Monodelphis domestica (gray short-tailed opossum) (Eukaryotes > Animals > Mammals > Didelphimorphia)
Derived from the reference map by orthology, which does not show that the pathway is active here.

[Interactions and regulation (reference wiring, genes placed by orthology)]
* Prostaglandin E2 activates PTGER2/PTGER4.
* PTGER2/PTGER4 activates GNAS/100029582 [GNAS].
* GNAS/100029582 [GNAS] activates ADCY1 group (ADCY1, ADCY2, ADCY3, ADCY4, ADCY5, ADCY7, ADCY8, ADCY9).
* ADCY1 group activates 3',5'-Cyclic AMP.
* 3',5'-Cyclic AMP activates PRKACB/PRKACA/100032298 [PKA].
* PRKACB/PRKACA/100032298 [PKA] indirectly activates TRPV4/103099983 [TRPV4].
* PRKACB/PRKACA/100032298 [PKA] indirectly inhibits TRPM8.
* Serotonin activates HTR2A/HTR2B/HTR2C.
* HTR2A/HTR2B/HTR2C activates GNAQ.
* GNAQ activates PLA2G4A group (PLA2G4A, PLA2G4E, PLA2G4D, PLA2G4C, PLA2G6, 100029998 [PLA2G4], 100030037 [PLA2G4]) and PLCB4 group (PLCB4, PLCB1, PLCB2, PLCB3).
* PLA2G4A group activates Arachidonate.
* PLCB4 group activates D-myo-Inositol 1,4,5-trisphosphate and Diacylglycerol.
* D-myo-Inositol 1,4,5-trisphosphate activates ITPR1/ITPR2/ITPR3.
* Diacylglycerol activates PRKCE.
* PRKCE activates PPP1CB/PPP1CC/PPP1CA.
* PRKCE activates TRPA1 by phosphorylation.
* PPP1CB/PPP1CC/PPP1CA inhibits TRPM8 by dephosphorylation.
* KNG1 activates BDKRB1/BDKRB2.
* BDKRB1/BDKRB2 activates GNAQ.
* PLA2G4A group activates Arachidonate/(5Z,7E,9E,14Z,17Z)-Icosapentaenoate and Lysophospholipid.
* Arachidonate/(5Z,7E,9E,14Z,17Z)-Icosapentaenoate inhibits TRPM8.
* Lysophospholipid activates TRPM8.
* 5,6-EET/8,9-EET activates TRPV4/103099983 [TRPV4].
* F2RL1 activates GNAQ.
* Diacylglycerol activates PRKCA group (PRKCA, PRKCB, PRKCD, PRKCE, PRKCH, PRKCQ).
* PRKCA group activates TRPV4/103099983 [TRPV4] by phosphorylation.
* Histamine activates HRH1.
* HRH1 activates GNAQ.
* ATP activates P2RY2/100019307 [P2RY2].
* P2RY2/100019307 [P2RY2] activates GNAQ.
* Calcium cation activates PRKCE and TRPA1.
* H+ activates ASIC2/ASIC3/ASIC4.
* Calcium cation activates CALM3 group (CALM3, CALM1, CALM2, CALML4, 100015722 [CALM], 100022649 [CALM]).
* CALM3 group activates CAMK2D group (CAMK2D, CAMK2G, CAMK2B, CAMK2A).
* Phorbol activates TRPV4/103099983 [TRPV4].
* IL1B activates IL1R1/IL1RAP.
* IL1R1/IL1RAP indirectly activates MAP2K3/MAP2K6.
* MAP2K3/MAP2K6 activates MAPK12 group (MAPK12, MAPK11, MAPK14, MAPK13, MAPK9, MAPK10).
* IGF1 activates TRPV2.
* (-)-Menthol activates TRPM8.
* Icilin activates TRPM8.
* 1,8-Cineole activates TRPM8.
* Cinnamaldehyde activates TRPA1.
* Allyl isothiocyanate activates TRPA1.
* Allicin activates TRPA1.
* NGF activates NTRK1.
* NTRK1 activates PLCG1/PLCG2 and PIK3CA group (PIK3CA, PIK3CB, PIK3CD, PIK3R1, PIK3R2, PIK3R3).
* PIK3CA group activates PRKCD.
* PRKCD activates SRC.
* PLCG1/PLCG2 activates Diacylglycerol and D-myo-Inositol 1,4,5-trisphosphate.
* (+)-Camphor/(-)-Camphor activates TRPV3.
* 2-Aminoethyl diphenylborinate activates TRPV3.
* Icilin activates TRPA1.

[Genes]
* KNG1 (103103071): kininogen 1 [K03898]
* BDKRB1 (100023962): bradykinin receptor B1 [K03915]
* BDKRB2 (100023990): bradykinin receptor B2 [K03916]
* HTR2A (100029146): 5-hydroxytryptamine receptor 2A [K04157]
* HTR2B (100014874): 5-hydroxytryptamine receptor 2B [K04157]
* HTR2C (100011052): 5-hydroxytryptamine receptor 2C [K04157]
* HRH1 (100024646): histamine receptor H1 [K04149]
* P2RY2 (100014593): purinergic receptor P2Y2 [K04269]
* 100019307: P2Y purinoceptor 3-like [K04269]
* GNAQ (100011605): G protein subunit alpha q [K04634]
* PLA2G4A (100024859): phospholipase A2 group IVA [K16342; EC 3.1.1.4]
* PLA2G4E (100009808): phospholipase A2 group IVE [K16342; EC 3.1.1.4]
* PLA2G4D (100620032): phospholipase A2 group IVD [K16342; EC 3.1.1.4]
* 100029998: cytosolic phospholipase A2 gamma-like [K16342; EC 3.1.1.4]
* PLA2G4C (100029983): phospholipase A2 group IVC [K16342; EC 3.1.1.4]
* 100030037: cytosolic phospholipase A2 gamma-like [K16342; EC 3.1.1.4]
* PLA2G6 (100016178): phospholipase A2 group VI [K16343; EC 3.1.1.4]
* 100015831: arachidonate 12-lipoxygenase, 12S-type-like [K00458; EC 1.13.11.31]
* ALOX12 (100015746): arachidonate 12-lipoxygenase, 12S-type [K00458; EC 1.13.11.31]
* 100015867: arachidonate 12-lipoxygenase, 12S-type-like [K00458; EC 1.13.11.31]
* 100015906: arachidonate 12-lipoxygenase, 12S-type-like [K00458; EC 1.13.11.31]
* 100015945: arachidonate 12-lipoxygenase, 12S-type-like [K00458; EC 1.13.11.31]
* PLCB4 (100033281): phospholipase [K05858; EC 3.1.4.11]
* PLCB1 (100031660): phospholipase [K05858; EC 3.1.4.11]
* PLCB2 (100031869): phospholipase [K05858; EC 3.1.4.11]
* PLCB3 (100031263): phospholipase [K05858; EC 3.1.4.11]
* ITPR1 (100013305): inositol 1,4,5-trisphosphate receptor type 1 [K04958]
* ITPR2 (100010212): inositol 1,4,5-trisphosphate receptor type 2 [K04959]
* ITPR3 (100025596): inositol 1,4,5-trisphosphate receptor type 3 [K04960]
* PRKCE (100032210): protein kinase [K18050; EC 2.7.11.13]
* PPP1CB (100031298): protein phosphatase 1 catalytic subunit beta [K06269; EC 3.1.3.16]
* PPP1CC (100019898): protein phosphatase 1 catalytic subunit gamma [K06269; EC 3.1.3.16]
* PPP1CA (100029055): protein phosphatase 1 catalytic subunit alpha [K06269; EC 3.1.3.16]
* TRPA1 (100028386): transient receptor potential cation channel subfamily A member 1 [K04984]
* ASIC2 (100022516): acid sensing ion channel subunit 2 [K04828]
* ASIC3 (100018137): acid sensing ion channel subunit 3 [K04830]
* ASIC4 (100016248): acid-sensing ion channel 4 [K04831]
* CALM3 (100021688): calmodulin 3 [K02183]
* CALM1 (100018191): calmodulin 1 [K02183]
* CALM2 (100032171): calmodulin 2 [K02183]
* CALML4 (100025795): calmodulin like 4 [K02183]
* 100015722: calmodulin-alpha-like [K02183]
* 100022649: calmodulin-alpha-like [K02183]
* CAMK2D (100011784): calcium/calmodulin dependent protein kinase II delta [K04515; EC 2.7.11.17]
* CAMK2G (100010898): calcium/calmodulin dependent protein kinase II gamma [K04515; EC 2.7.11.17]
* CAMK2B (100024521): calcium/calmodulin dependent protein kinase II beta [K04515; EC 2.7.11.17]
* CAMK2A (100028973): calcium/calmodulin dependent protein kinase II alpha [K04515; EC 2.7.11.17]
* IL1B (100026024): interleukin 1 beta [K04519]
* IL1R1 (100017751): interleukin 1 receptor type 1 [K04386]
* IL1RAP (100016835): interleukin 1 receptor accessory protein [K04723]
* MAP2K3 (100016872): mitogen-activated protein kinase kinase 3 [K04432; EC 2.7.12.2]
* MAP2K6 (100029049): mitogen-activated protein kinase kinase 6 [K04433; EC 2.7.12.2]
* MAPK12 (100010279): mitogen-activated protein kinase 12 [K04441; EC 2.7.11.24]
* MAPK11 (100010891): mitogen-activated protein kinase 11 [K04441; EC 2.7.11.24]
* MAPK14 (100026324): mitogen-activated protein kinase 14 [K04441; EC 2.7.11.24]
* MAPK13 (100028821): mitogen-activated protein kinase 13 [K04441; EC 2.7.11.24]
* MAPK9 (100028089): mitogen-activated protein kinase 9 [K04440; EC 2.7.11.24]
* MAPK10 (100618895): mitogen-activated protein kinase 10 [K04440; EC 2.7.11.24]
* NGF (100010246): nerve growth factor [K02582]
* NTRK1 (100618744): neurotrophic receptor tyrosine kinase 1 [K03176; EC 2.7.10.1]
* PLCG1 (100032696): phospholipase [K01116; EC 3.1.4.11]
* PLCG2 (100027579): phospholipase [K05859; EC 3.1.4.11]
* PIK3CA (100010412): phosphatidylinositol-4,5-bisphosphate 3-kinase catalytic subunit alpha [K00922; EC 2.7.1.153]
* PIK3CB (100017332): phosphatidylinositol-4,5-bisphosphate 3-kinase catalytic subunit beta [K00922; EC 2.7.1.153]
* PIK3CD (100024769): phosphatidylinositol-4,5-bisphosphate 3-kinase catalytic subunit delta [K00922; EC 2.7.1.153]
* PIK3R1 (100019317): phosphoinositide-3-kinase regulatory subunit 1 [K02649]
* PIK3R2 (100032726): phosphoinositide-3-kinase regulatory subunit 2 [K02649]
* PIK3R3 (100616957): phosphoinositide-3-kinase regulatory subunit 3 [K02649]
* PRKCD (100030722): protein kinase C delta [K06068; EC 2.7.11.13]
* SRC (100029391): SRC proto-oncogene, non-receptor tyrosine kinase [K05704; EC 2.7.10.2]
* TRPM8 (100025712): transient receptor potential cation channel subfamily M member 8 [K04983]
* PTGER2 (100015803): prostaglandin E receptor 2 [K04259]
* PTGER4 (100018547): prostaglandin E receptor 4 [K04261]
* GNAS (100021523): GNAS complex locus [K04632]
* 100029582: guanine nucleotide-binding protein G(s) subunit alpha [K04632]
* ADCY1 (100030463): adenylate cyclase 1 [K08041; EC 4.6.1.1]
* ADCY2 (100013164): adenylate cyclase 2 [K08042; EC 4.6.1.1]
* ADCY3 (100025332): adenylate cyclase 3 [K08043; EC 4.6.1.1]
* ADCY4 (100030872): adenylate cyclase 4 [K08044; EC 4.6.1.1]
* ADCY5 (100019274): adenylate cyclase 5 [K08045; EC 4.6.1.1]
* ADCY7 (100013823): adenylate cyclase 7 [K08047; EC 4.6.1.1]
* ADCY8 (100026554): adenylate cyclase 8 [K08048; EC 4.6.1.1]
* ADCY9 (100013831): adenylate cyclase 9 [K08049; EC 4.6.1.1]
* PRKACB (100011211): protein kinase cAMP-activated catalytic subunit beta [K04345; EC 2.7.11.11]
* PRKACA (100026861): protein kinase cAMP-activated catalytic subunit alpha [K04345; EC 2.7.11.11]
* 100032298: cAMP-dependent protein kinase catalytic subunit alpha [K04345; EC 2.7.11.11]
* TRPV4 (100028359): transient receptor potential cation channel subfamily V member 4 [K04973]
* 103099983: transient receptor potential cation channel subfamily V member 4-like [K04973]
* F2RL1 (100010197): F2R like trypsin receptor 1 [K04234]
* 100023204: cytochrome P450 2C19-like [K07413; EC 1.14.14.1]
* 100023235: cytochrome P450 2C19-like [K07413; EC 1.14.14.1]
* 100023149: cytochrome P450 2C19-like [K07413; EC 1.14.14.1]
* 100026569: cytochrome P450 2C19-like [K07413; EC 1.14.14.1]
* 100026598: cytochrome P450 2C23-like [K07413; EC 1.14.14.1]
* 100026637: cytochrome P450 2C23-like [K07413; EC 1.14.14.1]
* 100028608: cytochrome P450 2C23-like [K07413; EC 1.14.14.1]
* 100020348: cytochrome P450 2C23-like [K07413; EC 1.14.14.1]
* 100026618: cytochrome P450 2C23-like [K07413; EC 1.14.14.1]
* 100031971: cytochrome P450 2J2-like [K07418; EC 1.14.14.1, 1.14.14.73, 1.14.14.74, 1.14.14.75]
* 100031902: cytochrome P450 2J2-like [K07418; EC 1.14.14.1, 1.14.14.73, 1.14.14.74, 1.14.14.75]
* 100031907: cytochrome P450 2J1-like [K07418; EC 1.14.14.1, 1.14.14.73, 1.14.14.74, 1.14.14.75]
* 100031980: cytochrome P450 2J2-like [K07418; EC 1.14.14.1, 1.14.14.73, 1.14.14.74, 1.14.14.75]
* 100031984: cytochrome P450 2J2-like [K07418; EC 1.14.14.1, 1.14.14.73, 1.14.14.74, 1.14.14.75]
* 100031975: cytochrome P450 2J2-like [K07418; EC 1.14.14.1, 1.14.14.73, 1.14.14.74, 1.14.14.75]
* 100031914: cytochrome P450 2J2-like [K07418; EC 1.14.14.1, 1.14.14.73, 1.14.14.74, 1.14.14.75]
* 100031960: cytochrome P450 2J2-like [K07418; EC 1.14.14.1, 1.14.14.73, 1.14.14.74, 1.14.14.75]
* 100023663: cytochrome P450 4A6-like [K07425; EC 1.14.14.80]
* PRKCA (100024674): protein kinase [K02677; EC 2.7.11.13]
* PRKCB (100013346): protein kinase [K19662; EC 2.7.11.13]
* PRKCH (100027190): protein kinase C eta [K18051; EC 2.7.11.13]
* PRKCQ (100010321): protein kinase [K18052; EC 2.7.11.13]
* IGF1 (100021295): insulin like growth factor 1 [K05459]
* TRPV2 (100617606): transient receptor potential cation channel subfamily V member 2 [K04971]
* TRPV3 (100032712): transient receptor potential cation channel subfamily V member 3-like [K04972]

[Compounds on the reference map, across all species]
ATP; Calcium cation; H+; Diacylglycerol; Arachidonate; Histamine; (-)-Menthol; Ethanol; 3',5'-Cyclic AMP; Prostaglandin E2; Serotonin; (+)-Camphor; (-)-Camphor; Cinnamaldehyde; D-myo-Inositol 1,4,5-trisphosphate; Sodium cation; Leukotriene B4; (15S)-15-Hydroxy-5,8,11-cis-13-trans-eicosatetraenoate; 5(S)-HETE; 12(S)-HPETE; 15(S)-HPETE; Lysophospholipid; Capsaicin; Allicin; Phorbol; Resiniferatoxin; 1,8-Cineole; Anandamide; (5Z,7E,9E,14Z,17Z)-Icosapentaenoate; N-Arachidonyldopamine; 5,6-EET; 8,9-EET; Allyl isothiocyanate; Icilin; 2-Aminoethyl diphenylborinate

The pathway described above: Inflammatory mediator regulation of TRP channels - Monodelphis domestica (gray short-tailed opossum)
KEGG pathway mdo04750
Class: Organismal Systems > Sensory system

The TRP channels that exhibit a unique response to temperature have been given the name thermo-TRPs. Among all thermo- TRP channels, TRPV1-4, TRPM8, and TRPA1 are expressed in subsets of nociceptive dorsal root ganglion (DRG) neuron cell bodies including their peripheral and central projections. These channels can be modulated indirectly by inflammatory mediators such as PGE2, bradykinin, ATP, NGF, and proinflammatory cytokines that are generated during tissue injury. While the noxious heat receptor TRPV1 is sensitized (that is, their excitability can be increased) by post-translational modifications upon activation of G-protein coupled receptors (GPCRs) or tyrosine kinase receptors, the receptors for inflammatory mediators, the same action appears to mainly desensitize TRPM8, the main somatic innocuous cold sensor. This aforementioned sensitization could allow the receptor to become active at body temperature, so it not only contributes toward thermal hypersensitivity but also is possibly a substrate for ongoing persistent pain.

[Related pathways]
* Arachidonic acid metabolism; MAPK signaling pathway; Calcium signaling pathway
